pyrimidine deoxyribonucleotides de novo biosynthesis I

Organism: Calotropis gigantea
Source: CgiganteaCyc enzyme list, placed on PMN pathways by enzyme name (computationally predicted pathway/genome database)

Reaction steps:
1. UDP + a reduced thioredoxin => dUDP + an oxidized thioredoxin + H2O (EC 1.17.4.1; UDPREDUCT-RXN)
   enzyme: ribonucleoside-diphosphate reductase, encoded by CAL_G008646, CAL_G014845, CAL_G010298, CAL_G014846, CAL_G014853
2. ATP + dUDP => ADP + dUTP (EC 2.7.4.6; DUDPKIN-RXN)
   no enzyme is linked to this step in the database
3. dUTP + H2O => H+ + dUMP + diphosphate (EC 3.6.1.23, 3.6.1.9; DUTP-PYROP-RXN)
   no enzyme is linked to this step in the database
4. a 5,10-methylenetetrahydrofolate + dUMP => dTMP + a 7,8-dihydrofolate (EC 2.1.1.45; THYMIDYLATESYN-RXN)
   enzyme: thymidylate synthase, encoded by CAL_G003419
5. ATP + dTMP => ADP + dTDP (EC 2.7.4.12, 2.7.4.13, 2.7.4.9; DTMPKI-RXN)
   enzyme: dTMP kinase, encoded by CAL_G010261, CAL_G017428
6. ATP + dTDP => ADP + dTTP (EC 2.7.4.6; DTDPKIN-RXN)
   no enzyme is linked to this step in the database
7. H2O + CTP => H+ + phosphate + CDP (EC 3.6.1.15; RXN-12195)
   no enzyme is linked to this step in the database
8. CDP + a reduced thioredoxin => dCDP + an oxidized thioredoxin + H2O (EC 1.17.4.1; CDPREDUCT-RXN)
   enzyme: ribonucleoside-diphosphate reductase, encoded by CAL_G008646, CAL_G014845, CAL_G010298, CAL_G014846, CAL_G014853
9. ATP + dCDP => ADP + dCTP (EC 2.7.4.6; DCDPKIN-RXN)
   no enzyme is linked to this step in the database

Genes (8): CAL_G008646, CAL_G014845, CAL_G010298, CAL_G014846, CAL_G014853, CAL_G003419, CAL_G010261, CAL_G017428

Identifier: PWY-7184
Pathway class: Metabolic Clusters; Pyrimidine Deoxyribonucleotide De Novo Biosynthesis
Part of: superpathway of pyrimidine deoxyribonucleotides de novo biosynthesis; superpathway of pyrimidine deoxyribonucleotides de novo biosynthesis (E. coli)
Evidence in the reference record: experimental

Summary (from the reference record of this pathway):
General Background Pyrimidine and purine nucleoside triphosphates are the activated precursors of DNA and RNA. The pyrimidine deoxyribonucleoside triphosphates dCTP and dTTP are incorporated into DNA while the ribonucleoside triphosphates CTP and UTP are incorporated into RNA. In addition, their diphosphates form activated derivatives of other molecules, such as UDP-α-D-glucose, CMP-3-deoxy-β-D-manno-octulosonate and dTDP-α-D-fucopyranose, for use in biosynthesis of polysaccharides, glycoproteins and phospholipids [PMID 9576794, 12369616, 16024685, 16669783]. In addition to de novo biosynthesis, salvage pathways reutilize exogenous free bases and nucleosides and some of the resulting pyrimidine nucleotides can enter the de novo biosynthesis pathways (see pyrimidine ribonucleosides salvage I, pyrimidine nucleobases salvage I and pyrimidine deoxyribonucleosides salvage). The de novo biosynthetic pathways consume relatively large amounts of high energy phosphate and reducing power, and thus organisms prefer to use salvage pathways when possible. However, the de novo biosynthetic pathways are necessary when exogenous precursors are limiting. In order to conserve resources, the de novo pathways are regulated both by allosteric enzymes and at the gene expression level. These essential, evolutionarily conserved biosynthetic and salvage pathways are found in both prokaryotes and eukaryotes. About This Pathway The pathway shown here illustrates the most common route in which pyrimidine ribonucleotides (CDP and UDP) are converted to their corresponding deoxyribonucleotides, and the DNA-specific thymine deoxyribonucleoside triphosphate dTTP is formed. It is found in archaea, bacteria, fungi, plants and animals. Deoxyribonucleotides are synthesized by reduction of ribonucleotides at the C2' position, which in this pathway is catalyzed by the rate-limiting enzyme EC 1.17.4.1, ribonucleoside-diphosphate reductase. Since this enzyme, which plays a central role in DNA replication and repair, can only perform the reduction of nucleoside-diphosphates, the conversion of the product of de novo biosynthesis, UMP, to a deoxyuridine form requires phosphorylation to UDP followed by reduction to dUDP. Likewise, reduction of the first cytidine-nucleotide that is formed de novo, CTP, to a deoxycytidine form requires dephosphorylation to CDP followed by reduction to dCDP. Formation of the DNA-specific end product dTTP requires reductive methylation of dUMP to dTMP by 5,10-methylenetetrahydropteroyl mono-L-glutamate catalyzed by thymidylate synthase, EC 2.1.1.45 (some organisms have an alternative enzyme, as described in pyrimidine deoxyribonucleotides de novo biosynthesis III). The enzyme only accepts the mono-phosphorylated form dUMP. Thus, the first deoxyuridine nucleotide that is formed, dUDP, needs to be converted to the monophosphate form before it can be reduced/methylated. This is achieved in two steps - phosphorylation to dUTP, followed by the removal of a diphosphate group, resulting in dUMP. Once dTMP is formed, two phosphorylations follow to form dTTP. The first step is catalyzed by the highly specific thymidylate kinase, while the second step is catalyzed by the broad substrate range enzyme nucleoside diphosphate kinase. In organisms that contain the enzyme dCTP deaminase (EC 3.5.4.13"), a second route forms dUMP from dCDP (see pyrimidine deoxyribonucleotides de novo biosynthesis II).
